EMBL GEMs Bariatricus massiliensis AT12: Murein Biosynthesis
Organism: Bariatricus massiliensis AT12
7 reactions and 7 genes.
The model file names no subsystems; reactions are grouped by the subsystem or pathway that their identifiers have in BiGG, VMH, KEGG or MetaCyc, so a group may be only a fragment of its pathway.

reaction | equation | compartment | EC | gene rule | PMID
ACNPLYS: N-Acetylneuraminate pyruvate-lyase | N-Acetyl-D-mannosamine + H2O + Phosphoenolpyruvate → N-Acetylneuraminate + Phosphate | cytosol | 2.5.1.56 | WP_066736770.1 | -
MPTG: Murein polymerizing transglycosylase | 2 Undecaprenyl-diphospho-N-acetylmuramoyl-(N-acetylglucosamine)-L-ala-D-glu-meso-2,6-diaminopimeloyl-D-ala-D-ala [cytosol] → 2 H+ [cytosol] + 2 Undecaprenyl diphosphate [cytosol] + Two linked disacharide pentapeptide murein units (uncrosslinked, middle of chain) [periplasm] | several | - | WP_066731236.1 or WP_066732168.1 or WP_066736248.1 | -
MCTP1App: Murein crosslinking transpeptidase 1A:(A2pm->D-ala) (periplasm) | Two linked disacharide pentapeptide murein units (uncrosslinked, middle of chain) → D-Alanine + Two disacharide linked murein units, pentapeptide crosslinked tetrapeptide (A2pm->D-ala) (middle of chain) | periplasm | - | WP_066731236.1 or WP_066732168.1 or WP_066735545.1 | -
MDDCP1pp: Murein D,D-carboxypeptidase (murein5px4p) (periplasm) | H2O + Two disacharide linked murein units, pentapeptide crosslinked tetrapeptide (A2pm->D-ala) (middle of chain) → D-Alanine + Two disacharide linked murein units, tetrapeptide corsslinked tetrapeptide (A2pm->D-ala) (middle of chain) | periplasm | 3.4.16.4 | WP_025641537.1 or WP_082891606.1 | -
MDDCP3pp: Murein D,D-carboxypeptidase (murein5p5p) (periplasm) | H2O + Two linked disacharide pentapeptide murein units (uncrosslinked, middle of chain) → D-Alanine + Two linked disacharide pentapeptide and tetrapeptide murein units (uncrosslinked, middle of chain) | periplasm | 3.4.16.4 | WP_025641537.1 or WP_082891606.1 | -
MDDCP4pp: Murein D,D-carboxypeptidase (murein5p4p) (periplasm) | H2O + Two linked disacharide pentapeptide and tetrapeptide murein units (uncrosslinked, middle of chain) → D-Alanine + Two linked disacharide tetrapeptide murein units (uncrosslinked, middle of chain) | periplasm | 3.4.16.4 | WP_025641537.1 or WP_082891606.1 | -
MLDCP1Bpp: Murein L,D-carboxypeptidase (murein4p4p) (periplasm) | H2O + Two linked disacharide tetrapeptide murein units (uncrosslinked, middle of chain) → D-Alanine + Two linked disacharide tetrapeptide and tripeptide murein units (uncrosslinked, middle of chain) | periplasm | 3.4.17.13 | - | -

Genes: WP_066736770.1, WP_066731236.1, WP_066732168.1, WP_066735545.1, WP_025641537.1, WP_082891606.1, WP_066736248.1